# Protein modification > lipidation > glycophosphatidylinositol (GPI) anchor addition > GPI transamidase complex > component PIG-T

Organism: Spirodela polyrhiza
Source: MapMan bin assignment (MapMan store resource 545)

Genes assigned to this bin (1):
- spipo4g0050500

Identifier: 18.3.4.2.3
Parent bin: Protein modification > lipidation > glycophosphatidylinositol (GPI) anchor addition > GPI transamidase complex
